Pathway: ABC transporters - Pontivivens ytuae
KEGG pathway poz02010
Organism: Pontivivens ytuae (Prokaryotes > Bacteria > Alphaproteobacteria > Pontivivens)
The steps and any description are KEGG's general ones. This genome's genes are matched to them by orthology.
Class: Environmental Information Processing > Membrane transport

Interactions and regulation (reference wiring, genes placed by orthology):
* Orthophosphate is linked to the complex of I0K15_06190 [pstB]/I0K15_17210 [pstB] + pstA + pstC + I0K15_06205 [pstS]/I0K15_06470 [pstS] (relation type not given).
* Tungstate is linked to the complex of I0K15_15525 [tupC] + I0K15_15530 [tupB] + I0K15_15520 [tupA] (relation type not given).
* Nitrate/Nitrite/Cyanate is linked to the complex of I0K15_10435 [nrtC] + I0K15_10430 [nrtB] + I0K15_10425 [nrtA] (relation type not given).
* Orthophosphoric monoester is linked to the complex of phnC/I0K15_15640 [phnC] + phnE + phnD/I0K15_15635 [phnD] (relation type not given).
* Capsular polysaccharide is linked to the complex of I0K15_11255 [kpsT] + I0K15_11250 [kpsE] (relation type not given).
* Lipopolysaccharide is linked to the complex of I0K15_12405 [wzt] + I0K15_12415 [wzm] (relation type not given).
* Thiamine is linked to the complex of I0K15_12020 [thiQ] + I0K15_12015 [thiP] + I0K15_12010 [thiB] (relation type not given).
* Fe3+ is linked to the complex of I0K15_00965 [afuC]/I0K15_08605 [afuC] + I0K15_03765 [afuB]/I0K15_08600 [afuB] + I0K15_03755 [afuA]/I0K15_04245 [afuA]/I0K15_08595 [afuA] (relation type not given).
* Molybdate is linked to the complex of I0K15_19925 [modC] + modB + modA (relation type not given).
* L-Amino acid is linked to the complex of I0K15_11840 [aapP] + I0K15_11835 [aapM] + I0K15_11830 [aapQ] + I0K15_11825 [aapJ] (relation type not given).
* Lipoprotein is linked to the complex of I0K15_04535 [lolD] + I0K15_04540 [lolC_E_F] (relation type not given).
* Putrescine is linked to the complex of I0K15_01495 [potI] + I0K15_01505 [potG] + I0K15_01510 [potF] + I0K15_01500 [potH] (relation type not given).
* L-Arginine/L-Ornithine is linked to the complex of I0K15_15135 [aotP] + I0K15_15140 [aotM] + I0K15_15130 [aotJ] (relation type not given).
* Lipopolysaccharide is linked to the complex of lptB + lptG + lptF (relation type not given).
* Heme is linked to the complex of ccmA + ccmB + I0K15_14440 [ccmC] (relation type not given).
* Maltose/Maltodextrin is linked to the complex of ugpC group (ugpC, I0K15_14010 [malK], I0K15_03120 [msmX], I0K15_18025 [msmX], I0K15_18070 [msmX]) + malG + malF + malE (relation type not given).
* Betaine/Choline/L-Proline is linked to I0K15_03335 [proX] (relation type not given).
* Galactose oligosaccharide/Cyclomaltodextrin/Maltodextrin is linked to ugpC group (relation type not given).
* L-Valine/L-Leucine/L-Isoleucine is linked to the complex of I0K15_00590 [livF] group (I0K15_00590 [livF], I0K15_01420 [livF], I0K15_06785 [livF], I0K15_14720 [livF]) + I0K15_00595 [livG] group (I0K15_00595 [livG], I0K15_01425 [livG], I0K15_06775 [livG], I0K15_14685 [livG]) + I0K15_00600 [livM]/I0K15_06795 [livM]/I0K15_14710 [livM] + I0K15_00605 [livH] group (I0K15_00605 [livH], I0K15_01435 [livH], I0K15_06790 [livH], I0K15_14695 [livH]) + I0K15_00580 [livK] group (I0K15_00580 [livK], I0K15_01440 [livK], I0K15_01790 [livK], I0K15_06770 [livK], I0K15_14715 [livK], I0K15_14725 [livK]) (relation type not given).
* Melibiose/Raffinose/Isomaltotriose is linked to I0K15_03120 [msmX] group (ugpC, I0K15_03120 [msmX], I0K15_18025 [msmX], I0K15_18070 [msmX]) (relation type not given).
* Mannitol/D-Sorbitol is linked to the complex of ugpC group + I0K15_14015 [smoG] + I0K15_14020 [smoF] + I0K15_14025 [smoE] (relation type not given).
* Urea is linked to the complex of urtE + urtD + urtC + urtB + urtA (relation type not given).
* Sucrose/Maltose/alpha,alpha-Trehalose is linked to the complex of I0K15_11290 [aglE] + I0K15_03120 [msmX] group + I0K15_11300 [aglG] + I0K15_11295 [aglF] (relation type not given).
* Oligopeptide is linked to the complex of I0K15_12710 [oppF] + I0K15_12700 [oppC] + oppB + I0K15_12690 [oppA] (relation type not given).
* alpha,alpha-Trehalose/Maltose is linked to ugpC/I0K15_14010 [malK] (relation type not given).
* Cellobiose is linked to I0K15_03120 [msmX] group (relation type not given).
* alpha-1,5-L-Arabinobiose/alpha-1,5-L-Arabinotriose/alpha-1,5-L-Arabinotetraose is linked to I0K15_03120 [msmX] group (relation type not given).
* Chitobiose is linked to I0K15_03120 [msmX] group (relation type not given).
* Phospholipid is linked to the complex of I0K15_18550 [mlaF] + I0K15_18555 [mlaE] + I0K15_06925 [mlaC] + mlaD (relation type not given).
* D-Glucose/D-Mannose is linked to I0K15_03120 [msmX] group (relation type not given).
* Adenosine/Inosine/Uridine is linked to the complex of I0K15_05085 [bmpA] group (I0K15_05085 [bmpA], I0K15_05090 [bmpA], I0K15_05095 [bmpA], I0K15_14230 [bmpA]) + I0K15_05060 [nupC]/I0K15_14235 [nupC] + I0K15_05075 [nupA]/I0K15_14245 [nupA] + I0K15_05065 [nupB]/I0K15_14240 [nupB] (relation type not given).
* Zinc cation is linked to the complex of I0K15_12450 [znuC] + I0K15_12445 [znuB] + I0K15_01665 [znuA]/I0K15_12460 [znuA] (relation type not given).
* Fe2+/Manganese is linked to the complex of I0K15_06330 [sitB] + I0K15_06340 [sitD] + I0K15_06335 [sitC] + I0K15_06325 [sitA] (relation type not given).
* D-Xylose is linked to the complex of I0K15_14865 [xylG] + I0K15_14860 [xylH] + xylF (relation type not given).
* AI-2/D-Ribose/D-Xylose is linked to the complex of I0K15_10695 [rbsA] + I0K15_10690 [rbsC] + I0K15_10685 [rbsB] (relation type not given).
* Nickel is linked to I0K15_01655 [cbiK] (relation type not given).
* Biotin is linked to I0K15_18515 [bioY] (relation type not given).
* D-Fructose is linked to the complex of I0K15_01545 [frcA] + I0K15_01550 [frcC] + I0K15_01555 [frcB] (relation type not given).
* Biotin is linked to I0K15_18515 [bioY] (relation type not given).
* sn-Glycerol 3-phosphate is linked to the complex of ugpC + I0K15_17655 [ugpE] + I0K15_17660 [ugpA] + I0K15_17665 [ugpB] (relation type not given).
* Glycerol is linked to the complex of I0K15_10625 [glpS] + I0K15_10640 [glpQ] + I0K15_10635 [glpP] + I0K15_10655 [glpV] + I0K15_10630 [glpT] (relation type not given).

Genes:
* I0K15_15520: substrate-binding domain-containing protein [K05772]
* I0K15_15530: ABC transporter permease [K05773]
* I0K15_15525: ATP-binding cassette domain-containing protein [K06857; EC 7.3.2.6]
* I0K15_10425: ABC transporter substrate-binding protein [K15576]
* I0K15_10430: ABC transporter permease [K15577]
* I0K15_10435: ATP-binding cassette domain-containing protein [K15578; EC 7.3.2.4]
* modA (I0K15_11820): molybdate ABC transporter substrate-binding protein [K02020]
* modB (I0K15_19920): molybdate ABC transporter permease subunit [K02018]
* I0K15_19925: ABC transporter ATP-binding protein [K02017; EC 7.3.2.5]
* I0K15_03755: extracellular solute-binding protein [K02012]
* I0K15_04245: extracellular solute-binding protein [K02012]
* I0K15_08595: ABC transporter substrate-binding protein [K02012]
* I0K15_03765: iron ABC transporter permease [K02011]
* I0K15_08600: iron ABC transporter permease [K02011]
* I0K15_00965: ABC transporter ATP-binding protein [K02010; EC 7.2.2.7]
* I0K15_08605: ABC transporter ATP-binding protein [K02010; EC 7.2.2.7]
* I0K15_12010: thiamine ABC transporter substrate binding subunit [K02064]
* I0K15_12015: thiamine/thiamine pyrophosphate ABC transporter permease ThiP [K02063]
* I0K15_12020: ATP-binding cassette domain-containing protein [K02062; EC 7.6.2.15]
* I0K15_01510: polyamine ABC transporter substrate-binding protein [K11073]
* I0K15_01495: ABC transporter permease subunit [K11074]
* I0K15_01500: ABC transporter permease subunit [K11075]
* I0K15_01505: ABC transporter ATP-binding protein [K11076; EC 7.6.2.16]
* I0K15_03335: hypothetical protein [K02002]
* malE (I0K15_13190): maltose/maltodextrin ABC transporter substrate-binding protein MalE [K10108]
* malF (I0K15_13195): maltose ABC transporter permease MalF [K10109]
* malG (I0K15_13200): maltose ABC transporter permease MalG [K10110]
* ugpC (I0K15_05880): sn-glycerol-3-phosphate ABC transporter ATP-binding protein UgpC [K10111; EC 7.5.2.-]
* ugpC (I0K15_10590): sn-glycerol-3-phosphate ABC transporter ATP-binding protein UgpC [K10111; EC 7.5.2.-]
* I0K15_14010: ABC transporter ATP-binding protein [K10111; EC 7.5.2.-]
* I0K15_03120: ABC transporter ATP-binding protein [K10112; EC 7.5.2.-]
* ugpC (I0K15_13175): sn-glycerol-3-phosphate ABC transporter ATP-binding protein UgpC [K10112; EC 7.5.2.-]
* ugpC (I0K15_14070): sn-glycerol-3-phosphate ABC transporter ATP-binding protein UgpC [K10112; EC 7.5.2.-]
* I0K15_18025: ABC transporter ATP-binding protein [K10112; EC 7.5.2.-]
* I0K15_18070: ABC transporter ATP-binding protein [K10112; EC 7.5.2.-]
* I0K15_14025: sugar ABC transporter substrate-binding protein [K10227]
* I0K15_14020: sugar ABC transporter permease [K10228]
* I0K15_14015: carbohydrate ABC transporter permease [K10229]
* I0K15_11290: carbohydrate ABC transporter substrate-binding protein [K10232]
* I0K15_11295: sugar ABC transporter permease [K10233]
* I0K15_11300: carbohydrate ABC transporter permease [K10234]
* ugpC (I0K15_11310): sn-glycerol-3-phosphate ABC transporter ATP-binding protein UgpC [K10235]
* I0K15_06925: ABC transporter substrate-binding protein [K07323]
* mlaD (I0K15_15910): outer membrane lipid asymmetry maintenance protein MlaD [K02067]
* I0K15_18555: ABC transporter permease [K02066]
* I0K15_18550: ATP-binding cassette domain-containing protein [K02065]
* I0K15_05085: BMP family ABC transporter substrate-binding protein [K07335]
* I0K15_05090: BMP family ABC transporter substrate-binding protein [K07335]
* I0K15_05095: BMP family ABC transporter substrate-binding protein [K07335]
* I0K15_14230: BMP family ABC transporter substrate-binding protein [K07335]
* I0K15_05065: ABC transporter permease [K23535]
* I0K15_14240: ABC transporter permease [K23535]
* I0K15_05060: ABC transporter permease [K23536]
* I0K15_14235: ABC transporter permease [K23536]
* I0K15_05075: ABC transporter ATP-binding protein [K23537]
* I0K15_14245: ABC transporter ATP-binding protein [K23537]
* I0K15_10685: substrate-binding domain-containing protein [K10439]
* I0K15_10690: ABC transporter permease [K10440]
* I0K15_10695: sugar ABC transporter ATP-binding protein [K10441; EC 7.5.2.7]
* xylF (I0K15_14855): D-xylose ABC transporter substrate-binding protein [K10543]
* I0K15_14860: sugar ABC transporter permease [K10544]
* I0K15_14865: sugar ABC transporter ATP-binding protein [K10545; EC 7.5.2.10]
* I0K15_01555: sugar ABC transporter substrate-binding protein [K10552]
* I0K15_01550: ABC transporter permease [K10553]
* I0K15_01545: sugar ABC transporter ATP-binding protein [K10554]
* I0K15_10655: carbohydrate ABC transporter substrate-binding protein [K17321]
* I0K15_10635: sugar ABC transporter permease [K17322]
* I0K15_10640: carbohydrate ABC transporter permease [K17323]
* I0K15_10625: ABC transporter ATP-binding protein [K17324]
* I0K15_10630: ABC transporter ATP-binding protein [K17325]
* I0K15_17665: extracellular solute-binding protein [K05813]
* I0K15_17660: ABC transporter permease subunit [K05814]
* I0K15_17655: ABC transporter permease subunit [K05815]
* ugpC (I0K15_17650): sn-glycerol-3-phosphate ABC transporter ATP-binding protein UgpC [K05816; EC 7.6.2.10]
* I0K15_06205: substrate-binding domain-containing protein [K02040]
* I0K15_06470: phosphate ABC transporter substrate-binding/OmpA family protein [K02040]
* pstC (I0K15_06200): phosphate ABC transporter permease subunit PstC [K02037]
* pstA (I0K15_06195): phosphate ABC transporter permease PstA [K02038]
* I0K15_06190: phosphate ABC transporter ATP-binding protein [K02036; EC 7.3.2.1]
* I0K15_17210: phosphate ABC transporter ATP-binding protein [K02036; EC 7.3.2.1]
* phnD (I0K15_12175): phosphonate ABC transporter substrate-binding protein [K02044]
* phnD (I0K15_14045): phosphate/phosphite/phosphonate ABC transporter substrate-binding protein [K02044]
* I0K15_15635: PhnD/SsuA/transferrin family substrate-binding protein [K02044]
* phnE (I0K15_12180): phosphonate ABC transporter, permease protein PhnE [K02042]
* phnE (I0K15_12185): phosphonate ABC transporter, permease protein PhnE [K02042]
* phnE (I0K15_14035): phosphonate ABC transporter, permease protein PhnE [K02042]
* phnE (I0K15_14040): phosphonate ABC transporter, permease protein PhnE [K02042]
* phnE (I0K15_15645): phosphonate ABC transporter, permease protein PhnE [K02042]
* phnC (I0K15_12170): phosphonate ABC transporter ATP-binding protein [K02041; EC 7.3.2.2]
* phnC (I0K15_14050): phosphonate ABC transporter ATP-binding protein [K02041; EC 7.3.2.2]
* I0K15_15640: ATP-binding cassette domain-containing protein [K02041; EC 7.3.2.2]
* I0K15_11825: amino acid ABC transporter substrate-binding protein [K09969]
* I0K15_11830: ABC transporter permease subunit [K09970]
* I0K15_11835: amino acid ABC transporter permease [K09971]
* I0K15_11840: amino acid ABC transporter ATP-binding protein [K09972; EC 7.4.2.1]
* I0K15_15130: transporter substrate-binding domain-containing protein [K10022]
* I0K15_15140: ABC transporter permease [K10023]
* I0K15_15135: ABC transporter permease subunit [K10025; EC 7.4.2.1]
* I0K15_00580: ABC transporter substrate-binding protein [K01999]
* I0K15_01440: substrate-binding protein [K01999]
* I0K15_01790: ABC transporter substrate-binding protein [K01999]
* I0K15_06770: ABC transporter substrate-binding protein [K01999]
* I0K15_14715: ABC transporter substrate-binding protein [K01999]
* I0K15_14725: ABC transporter substrate-binding protein [K01999]
* I0K15_00605: branched-chain amino acid ABC transporter permease [K01997]
* I0K15_01435: branched-chain amino acid ABC transporter permease [K01997]
* I0K15_06790: branched-chain amino acid ABC transporter permease [K01997]
* I0K15_14695: branched-chain amino acid ABC transporter permease [K01997]
* I0K15_00600: branched-chain amino acid ABC transporter permease [K01998]
* I0K15_06795: branched-chain amino acid ABC transporter permease [K01998]
* I0K15_14710: branched-chain amino acid ABC transporter permease [K01998]
* I0K15_00595: ABC transporter ATP-binding protein [K01995]
* I0K15_01425: ABC transporter ATP-binding protein [K01995]
* I0K15_06775: ABC transporter ATP-binding protein [K01995]
* I0K15_14685: ABC transporter ATP-binding protein [K01995]
* I0K15_00590: ABC transporter ATP-binding protein [K01996]
* I0K15_01420: ABC transporter ATP-binding protein [K01996]
* I0K15_06785: ABC transporter ATP-binding protein [K01996]
* I0K15_14720: ABC transporter ATP-binding protein [K01996]
* urtA (I0K15_02370): urea ABC transporter substrate-binding protein [K11959]
* urtB (I0K15_02365): urea ABC transporter permease subunit UrtB [K11960]
* urtC (I0K15_02360): urea ABC transporter permease subunit UrtC [K11961]
* urtD (I0K15_02355): urea ABC transporter ATP-binding protein UrtD [K11962]
* urtE (I0K15_02350): urea ABC transporter ATP-binding subunit UrtE [K11963]
* I0K15_12690: peptide ABC transporter substrate-binding protein [K15580]
* oppB (I0K15_12695): oligopeptide ABC transporter permease OppB [K15581]
* I0K15_12700: ABC transporter permease subunit [K15582]
* I0K15_12710: ABC transporter ATP-binding protein [K10823]
* I0K15_04900: ABC transporter substrate-binding protein [K13893]
* yejB (I0K15_04905): microcin C ABC transporter permease YejB [K13894]
* I0K15_04910: ABC transporter permease [K13895]
* I0K15_04915: ABC transporter ATP-binding protein [K13896]
* I0K15_01665: zinc ABC transporter substrate-binding protein [K09815]
* I0K15_12460: zinc ABC transporter substrate-binding protein [K09815]
* I0K15_12445: metal ABC transporter permease [K09816]
* I0K15_12450: metal ABC transporter ATP-binding protein [K09817; EC 7.2.2.20]
* I0K15_06325: metal ABC transporter substrate-binding protein [K11604]
* I0K15_06335: metal ABC transporter permease [K11605]
* I0K15_06340: metal ABC transporter permease [K11606]
* I0K15_06330: manganese/iron ABC transporter ATP-binding protein [K11607]
* I0K15_01655: DUF4198 domain-containing protein [K10094]
* I0K15_01660: hypothetical protein [K16915]
* I0K15_18515: biotin transporter BioY [K03523]
* I0K15_11250: capsule biosynthesis protein [K10107]
* I0K15_11255: ATP-binding cassette domain-containing protein [K09689; EC 7.6.2.12]
* I0K15_12415: hypothetical protein [K09690]
* I0K15_12405: ABC transporter ATP-binding protein [K09691; EC 7.5.2.14]
* I0K15_04540: lipoprotein-releasing ABC transporter permease subunit [K09808]
* I0K15_04535: ABC transporter ATP-binding protein [K09810; EC 7.6.2.-]
* ccmD (I0K15_14445): heme exporter protein CcmD [K02196]
* I0K15_14440: heme ABC transporter permease [K02195]
* ccmB (I0K15_02640): heme exporter protein CcmB [K02194]
* ccmA (I0K15_02635): heme ABC exporter ATP-binding protein CcmA [K02193; EC 7.6.2.5]
* lptF (I0K15_19370): LPS export ABC transporter permease LptF [K07091]
* lptG (I0K15_19375): LPS export ABC transporter permease LptG [K11720]
* lptB (I0K15_09090): LPS export ABC transporter ATP-binding protein [K06861; EC 7.5.2.5]
* I0K15_04640: cell division protein FtsX [K09811]
* I0K15_04645: ATP-binding cassette domain-containing protein [K09812]
* I0K15_03365: ABC transporter ATP-binding protein [K11085; EC 7.5.2.6]
* I0K15_00750: ABC transporter ATP-binding protein/permease [K24821]
* I0K15_06105: ABC transporter ATP-binding protein [K18893]
* I0K15_20630: type I secretion system permease/ATPase [K12541]
* I0K15_06935: type I secretion system permease/ATPase [K12536]
